L-arabinan degradation in Actinomadura darangshiensis

Class: Glycan metabolism. Proteins placed by automatic annotation (unreviewed entries).

Other members. Genes: E1293_31175 (A0A4R5ASR8)
